Amino acid metabolism > glutamate group amino acid biosynthesis > glutamate-derived amino acids > arginine > arginine and ornithine transporter (BAC)
Beta vulgaris subsp. vulgaris, MapMan bin assignment (MapMan store resource 534)

Identifier: 4.1.1.2.5
Parent bin: Amino acid metabolism > glutamate group amino acid biosynthesis > glutamate-derived amino acids > arginine

Genes assigned to this bin (1):
- bv8_182800_kyga
